# Tryptophan Metabolism (PW684898)

Organism: Barnesiella intestinihominis YIT 11860
Category: Metabolic
Propagated by homology from PW000815

## Summary
The biosynthesis of L-tryptophan begins with L-glutamine interacting with a chorismate through a anthranilate synthase which results in a L-glutamic acid, a pyruvic acid, a hydrogen ion and a 2-aminobenzoic acid. The aminobenzoic acid interacts with a phosphoribosyl pyrophosphate through an anthranilate synthase component II resulting in a pyrophosphate and a N-(5-phosphoribosyl)-anthranilate. The latter compound is then metabolized by an indole-3-glycerol phosphate synthase / phosphoribosylanthranilate isomerase resulting in a 1-(o-carboxyphenylamino)-1-deoxyribulose 5'-phosphate. This compound then interacts with a hydrogen ion through a indole-3-glycerol phosphate synthase / phosphoribosylanthranilate isomerase resulting in the release of carbon dioxide, a water molecule and a (1S,2R)-1-C-(indol-3-yl)glycerol 3-phosphate. The latter compound then interacts with a D-glyceraldehyde 3-phosphate and an Indole. The indole interacts with an L-serine through a tryptophan synthase, β subunit dimer resulting in a water molecule and an L-tryptophan. The metabolism of L-tryptophan starts with L-tryptophan being dehydrogenated by a tryptophanase / L-cysteine desulfhydrase resulting in the release of a hydrogen ion, an Indole and a 2-aminoacrylic acid. The latter compound is isomerized into a 2-iminopropanoate. This compound then interacts with a water molecule and a hydrogen ion spontaneously resulting in the release of an Ammonium and a pyruvic acid. The pyruvic acid then interacts with a coenzyme A through a NAD driven pyruvate dehydrogenase complex resulting in the release of a NADH, a carbon dioxide and an Acetyl-CoA

## Proteins
Isochorismate synthase; GMP synthase [glutamine-hydrolyzing]; Membrane protein; Tryptophan synthase; 8-amino-7-oxononanoate synthase

## Genes in the diagram
guaA, HMPREF9448_00040, HMPREF9448_02211

## Compounds and other labels in the diagram
(1S,2R)-1-C-(indol-3-yl)glycerol 3-phosphate; 1-(o-carboxyphenylamino)-1'-deoxyribulose 5'-phosphate; 2-Aminoacrylic acid; 2-Aminobenzoic acid; 2-iminopropanoate; Acetyl-CoA; Ammonium; Carbon dioxide; Chorismate; Coenzyme A; D-Glutamine; D-Glyceraldehyde 3-phosphate; Hydrogen Ion; Indole; L-Glutamic acid; L-Glutamine; L-Serine; L-Tryptophan;  N-(5-phosphoribosyl)-anthranilate; NAD; NADH; Phosphoribosyl pyrophosphate; Protein; Pyrophosphate; Pyruvic acid; Water

## Reactions among these elements
1. 2-Aminoacrylic acid => 2-iminopropanoate
2. 2-iminopropanoate + Water + Hydrogen Ion => Ammonium + Pyruvic acid
3. NAD + Coenzyme A + Pyruvic acid => Acetyl-CoA + Carbon dioxide + NADH
4. L-Serine + Indole => Water + L-Tryptophan; catalysed by Tryptophan synthase